Pyridoxal 5'-phosphate salvage in Alteraurantiacibacter aquimixticola

Class: Cofactor metabolism. Proteins placed by automatic annotation (unreviewed entries).

Sub-pathway: pyridoxal 5'-phosphate from pyridoxine 5'-phosphate
Step 1 of 1: pyridoxal 5'-phosphate synthase (EC 1.4.3.5). Genes: pdxH (E5222_15900, A0A4T3EX93)
  pyridoxine 5'-phosphate + O2 = pyridoxal 5'-phosphate + H2O2 [RHEA:15149]
  pyridoxamine 5'-phosphate + O2 + H2O = pyridoxal 5'-phosphate + H2O2 + NH4(+) [RHEA:15817]
